Glycolysis / Gluconeogenesis in Theileria parva strain Muguga
Subsystem of Path2Models BMID000000140504, a genome-scale metabolic model of Theileria parva strain Muguga. It holds 31 reactions and 20 genes.
The model assigns no subsystems; reactions are grouped by the KEGG pathway of their KEGG reaction, so a group may be only a fragment of its pathway. Arrows are two-way because the pipeline did not curate directions.

- D-fructofuranose 1,6-bisphosphate(4-) ⇌ D-glyceraldehyde 3-phosphate + glycerone phosphate in the intracellular. D-fructose-1,6-bisphosphate D-glyceraldehyde-3-phosphate-lyase (glycerone-phosphate-forming) (EC 4.1.2.13), encoded by fba [TP01_0101]. KEGG R01068, R01070.
- H(+) + NADH(2-) + 3-phosphonato-D-glyceroyl phosphate(4-) ⇌ D-glyceraldehyde 3-phosphate + NAD(+) + phosphate in the intracellular. D-glyceraldehyde-3-phosphate:NAD+ oxidoreductase (phosphorylating) (EC 1.2.1.12, 1.2.1.13, 1.2.1.59), encoded by GPD [TP02_0858] or GPD [TP04_0383]. KEGG R01061.
- glycerone phosphate ⇌ D-glyceraldehyde 3-phosphate in the intracellular. D-glyceraldehyde-3-phosphate aldose-ketose-isomerase (EC 5.3.1.1), encoded by TPI [TP04_0464] or TPI [TP04_0676]. KEGG R01015.
- H(+) + 3-phosphonato-D-glyceroyl phosphate(4-) + NADPH ⇌ NADP(+) + D-glyceraldehyde 3-phosphate + phosphate in the intracellular. D-glyceraldehyde-3-phosphate:NADP+ oxidoreductase (phosphorylating) (EC 1.2.1.13, 1.2.1.59), encoded by GPD [TP02_0858] or GPD [TP04_0383]. KEGG R01063.
- H(+) + NADH(2-) + Enzyme N6-(lipoyl)lysine ⇌ dihydrolipoylprotein + NAD(+) in the intracellular. enzyme N6-(dihydrolipoyl)lysine:NAD+ oxidoreductase (EC 1.8.1.4), encoded by dld1 [TP03_0227] or KGD2 [TP01_0262] or ogdh [TP03_0124] or BCKDHB [TP01_0956] or BCE2 [TP04_0457] or bkdA [TP04_0719]. KEGG R07618.
- dihydrolipoylprotein + acetyl-CoA(4-) ⇌ CoA + [Dihydrolipoyllysine-residue acetyltransferase] S-acetyldihydrolipoyllysine in the intracellular. acetyl-CoA:enzyme N6-(dihydrolipoyl)lysine S-acetyltransferase (EC 2.3.1.12), encoded by dld1 [TP03_0227]. KEGG R02569.
- H(+) + [Dihydrolipoyllysine-residue acetyltransferase] S-acetyldihydrolipoyllysine + Thiamine diphosphate ⇌ 2-Hydroxyethyl-ThPP + Enzyme N6-(lipoyl)lysine in the intracellular. R03270 (EC 1.2.4.1), encoded by dld1 [TP03_0227]. KEGG R03270.
- H(+) + H(+) + pyruvate + Thiamine diphosphate ⇌ CO(2) + 2-Hydroxyethyl-ThPP in the intracellular. pyruvate:thiamin diphosphate acetaldehydetransferase (decarboxylating) (EC 1.2.4.1, 2.2.1.6, 4.1.1.1), encoded by dld1 [TP03_0227]. KEGG R00014.
- CO(2) + ADP + phosphoenolpyruvate ⇌ ATP + oxaloacetate in the intracellular. ATP:oxaloacetate carboxy-lyase (transphosphorylating;phosphoenolpyruvate-forming) (EC 4.1.1.49), encoded by pckA [TP01_0495]. KEGG R00341.
- H(+) + oxaloacetate + GTP ⇌ CO(2) + GDP(2-) + phosphoenolpyruvate in the intracellular. GTP:oxaloacetate carboxy-lyase (adding GTP;phosphoenolpyruvate-forming) (EC 4.1.1.32), encoded by pckA [TP01_0495]. KEGG R00431.
- H(+) + CO(2) + reduced ferredoxin + acetyl-CoA(4-) ⇌ CoA + oxidized ferredoxin + pyruvate in the intracellular. pyruvate:ferredoxin 2-oxidoreductase (CoA-acetylating) (EC 1.2.7.-, 1.2.7.1), encoded by dld1 [TP03_0227]. KEGG R01196.
- pyruvate + ATP ⇌ H(+) + ADP + phosphoenolpyruvate in the intracellular. ATP:pyruvate 2-O-phosphotransferase (EC 2.7.1.40), encoded by pyk [TP02_0134] or PYK [TP04_0607] or ndk [TP02_0422]. KEGG R00200.
- H2O + phosphoenolpyruvate ⇌ 2-phospho-D-glycerate in the intracellular. 2-phospho-D-glycerate hydro-lyase (phosphoenolpyruvate-forming) (EC 4.2.1.11), encoded by ENO [TP04_0700]. KEGG R00658.
- 3-phospho-D-glycerate ⇌ 2-phospho-D-glycerate in the intracellular. 2-Phospho-D-glycerate 2,3-phosphomutase (EC 5.4.2.1, 5.4.2.4), encoded by gpmA2 [TP04_0690]. KEGG R01518.
- H(+) + CO(2) + phosphoenolpyruvate + IDP ⇌ ITP(3-) + oxaloacetate in the intracellular. ITP:oxaloacetate carboxy-lyase (adding ITP; phosphoenolpyruvate-forming) (EC 4.1.1.32, 4.1.1.49), encoded by pckA [TP01_0495]. KEGG R00726.
- H(+) + D-fructofuranose 1,6-bisphosphate(4-) + ADP ⇌ ATP + beta-D-fructofuranose 6-phosphate(2-) in the intracellular. ATP:D-fructose-6-phosphate 1-phosphotransferase (EC 2.7.1.11), encoded by PFP-BETA2 [TP02_0577]. KEGG R00756, R04779.
- beta-D-fructofuranose 6-phosphate(2-) ⇌ alpha-D-glucose 6-phosphate(2-) in the intracellular. alpha-D-Glucose 6-phosphate ketol-isomerase (EC 5.3.1.9), encoded by TpMuguga_03g00346 [TP03_0346]. KEGG R02740.
- alpha-D-glucose 6-phosphate(2-) ⇌ beta-D-glucose 6-phosphate(2-) in the intracellular. alpha-D-Glucose 6-phosphate ketol-isomerase (EC 5.1.3.15, 5.3.1.9), encoded by TpMuguga_03g00346 [TP03_0346]. KEGG R02739.
- beta-D-fructofuranose 6-phosphate(2-) ⇌ beta-D-glucose 6-phosphate(2-) in the intracellular. D-glucose-6-phosphate aldose-ketose-isomerase (EC 5.3.1.9), encoded by TpMuguga_03g00346 [TP03_0346]. KEGG R00771, R03321.
- H(+) + beta-D-glucose 6-phosphate(2-) + ADP ⇌ beta-D-glucose + ATP in the intracellular. ATP:beta-D-glucose 6-phosphotransferase (EC 2.7.1.1, 2.7.1.2), encoded by HK [TP01_0043] or HK [TP01_0045]. KEGG R01600.
- beta-D-glucose + an oligophosphate ⇌ an oligophosphate + beta-D-glucose 6-phosphate(2-) in the intracellular. Polyphosphate:D-glucose 6-phosphotransferase (EC 2.7.1.63), encoded by HK [TP01_0043] or HK [TP01_0045]. KEGG R02187.
- an oligophosphate + alpha-D-glucose ⇌ an oligophosphate + alpha-D-glucose 6-phosphate(2-) in the intracellular. Polyphosphate:D-glucose 6-phosphotransferase (EC 2.7.1.63), encoded by HK [TP01_0043] or HK [TP01_0045]. KEGG R02189.
- H(+) + alpha-D-glucose 6-phosphate(2-) + ADP ⇌ ATP + alpha-D-glucose in the intracellular. ATP:alpha-D-glucose 6-phosphotransferase (EC 2.7.1.1, 2.7.1.2), encoded by HK [TP01_0043] or HK [TP01_0045]. KEGG R01786.
- H2O + alpha-D-glucose 6-phosphate(2-) ⇌ phosphate + alpha-D-glucose in the intracellular. alpha-D-Glucose 6-phosphate phosphohydrolase (EC 3.1.3.9), encoded by HK [TP01_0043] or HK [TP01_0045]. KEGG R01788.
- H(+) + AMP + alpha-D-glucose 6-phosphate(2-) ⇌ ADP + alpha-D-glucose in the intracellular. ADP:D-glucose 6-phosphotransferase (EC 2.7.1.147), encoded by HK [TP01_0043] or HK [TP01_0045]. KEGG R09085.
- H(+) + AMP + beta-D-glucose 6-phosphate(2-) ⇌ beta-D-glucose + ADP in the intracellular. ADP:D-glucose 6-phosphotransferase (EC 2.7.1.147), encoded by HK [TP01_0043] or HK [TP01_0045]. KEGG R09086.
- H2O + D-fructofuranose 1,6-bisphosphate(4-) ⇌ beta-D-fructofuranose 6-phosphate(2-) + phosphate in the intracellular. D-Fructose-1,6-bisphosphate 1-phosphohydrolase (EC 3.1.3.11), encoded by PFP-BETA2 [TP02_0577]. KEGG R00762, R04780.
- H(+) + AMP + D-fructofuranose 1,6-bisphosphate(4-) ⇌ ADP + beta-D-fructofuranose 6-phosphate(2-) in the intracellular. ADP:D-fructose-6-phosphate 1-phosphotransferase (EC 2.7.1.146), encoded by PFP-BETA2 [TP02_0577]. KEGG R05805, R09084.
- 3-phosphonato-D-glyceroyl phosphate(4-) + ADP ⇌ 3-phospho-D-glycerate + ATP in the intracellular. ATP:3-phospho-D-glycerate 1-phosphotransferase (EC 2.7.2.3), encoded by PGK [TP01_0965]. KEGG R01512.
- diphosphate(3-) + AMP + acetyl-CoA(4-) ⇌ CoA + acetate + ATP in the intracellular. Acetate:CoA ligase (AMP-forming) (EC 6.2.1.1), encoded by acsA [TP04_0219]. KEGG R00235.
- CoA + acetate + ATP ⇌ acetyl-CoA(4-) + ADP + phosphate in the intracellular. Acetate:CoA ligase (ADP-forming) (EC 6.2.1.13), encoded by acsA [TP04_0219]. KEGG R00229.